L-lysine degradation via saccharopine pathway in Lichenibacterium minor

Class: Amino-acid degradation. Proteins placed by automatic annotation (unreviewed entries).

Sub-pathway: glutaryl-CoA from L-lysine
Step 6 of 6: dihydrolipoyllysine-residue succinyltransferase (EC 2.3.1.61). Genes: odhB (D3273_17620, A0A4Q2U6Y9)
  N(6)-[(R)-dihydrolipoyl]-L-lysyl-[protein] + succinyl-CoA = N(6)-[(R)-S(8)-succinyldihydrolipoyl]-L-lysyl-[protein] + CoA [RHEA:15213]
